7-cyano-7-deazaguanine biosynthesis in Sphingomonas alpina

Class: Purine metabolism. Proteins placed by automatic annotation (unreviewed entries).

Member: 7-carboxy-7-deazaguanine synthase (EC 4.3.99.3). Genes: queE (H3Z74_14700, A0A7H0LEC2)
  6-carboxy-5,6,7,8-tetrahydropterin + H(+) = 7-carboxy-7-carbaguanine + NH4(+) [RHEA:27974]
Member: 7-cyano-7-deazaguanine synthase (EC 6.3.4.20). Genes: queC (H3Z74_14705, A0A7H0LEC3)
  7-carboxy-7-carbaguanine + NH4(+) + 2 ATP = 7-cyano-7-carbaguanine + 2 AMP + 2 diphosphate + 2 H(+) [RHEA:27982]
